Organism: Nonomuraea polychroma. Proteins placed by automatic annotation (unreviewed entries).

Member: pyridoxal 5'-phosphate synthase (glutamine hydrolyzing) (EC 4.3.3.6). Genes: pdxS (EDD27_5029, A0A438M9K9)
  aldehydo-D-ribose 5-phosphate + D-glyceraldehyde 3-phosphate + L-glutamine = pyridoxal 5'-phosphate + L-glutamate + phosphate + 3 H2O + H(+) [RHEA:31507]
Member: pyridoxal 5'-phosphate synthase (glutamine hydrolyzing) (EC 4.3.3.6); glutaminase (EC 3.5.1.2). Genes: pdxT (EDD27_5026, A0A438M9J9)
  aldehydo-D-ribose 5-phosphate + D-glyceraldehyde 3-phosphate + L-glutamine = pyridoxal 5'-phosphate + L-glutamate + phosphate + 3 H2O + H(+) [RHEA:31507]
  L-glutamine + H2O = L-glutamate + NH4(+) [RHEA:15889]

Pathway: pyridoxal 5'-phosphate biosynthesis (cofactor biosynthesis) in Nonomuraea polychroma.
